Pyruvate metabolism in Paucisalibacillus globulus DSM 18846
Subsystem of EMBL GEMs Paucisalibacillus globulus DSM 18846, a genome-scale metabolic model of Paucisalibacillus globulus DSM 18846. It holds 9 reactions and 10 genes.
The model file names no subsystems; reactions are grouped by the subsystem or pathway that their identifiers have in BiGG, VMH, KEGG or MetaCyc, so a group may be only a fragment of its pathway.

- Acetate + ATP <-> Acetyl phosphate + ADP in the cytosol. Acetate kinase (EC 2.7.2.15), encoded by WP_026906470.1 or WP_026907133.1.
- Acetyl-CoA + Phosphate <-> Acetyl phosphate + CoA in the cytosol. Phosphotransacetylase (EC 2.3.1.8), encoded by WP_026907760.1.
- Acetate + ATP + CoA -> Acetyl-CoA + AMP + Diphosphate in the cytosol. Acetyl-CoA synthetase (EC 6.2.1.1), encoded by WP_026905916.1 or WP_026908491.1 or WP_026908675.1 or (WP_026907134.1 and WP_026908491.1).
- Acetate + Succinyl-CoA <-> Acetyl-CoA + Succinate in the cytosol. Succinyl-CoA:acetate CoA transferase (EC 2.8.3.18), encoded by WP_026907914.1.
- Reduced glutathione + D-Lactaldehyde + NAD+ <-> H+ + (R)-S-Lactoylglutathione + NADH in the cytosol. D-Lactaldehyde NAD+ oxidoreductase (glutathione-formylating), no gene assigned.
- D-Lactate + NAD+ <-> H+ + NADH + Pyruvate in the cytosol. D-lactate dehydrogenase (EC 1.1.1.28), no gene assigned.
- CoA + Pyruvate -> Acetyl-CoA + Formate in the cytosol. Pyruvate formate lyase (EC 2.3.1.54), encoded by WP_026907089.1.
- Acetaldehyde + H+ + NADH -> Ethanol + NAD+ in the cytosol. Alcohol dehydrogenase  reverse rxn  acetaldehyde   ethanol (EC 1.1.1.71), encoded by WP_026908353.1.
- Ethanol + NAD+ <-> Acetaldehyde + H+ + NADH in the cytosol. Alcohol dehydrogenase (ethanol) (EC 1.1.1.71), encoded by WP_026908353.1.

Genes: WP_026906470.1, WP_026907133.1, WP_026905916.1, WP_026908491.1, WP_026908675.1, WP_026907134.1, WP_026908353.1, WP_026907089.1, WP_026907760.1, WP_026907914.1